Pyrimidine degradation in Lachnoclostridium phytofermentans ISDg

Genome GCF_000018685.1 (Clostridia); 5 of 7 orthologous groups present.

- PncA, Ureidoacrylate amidohydrolase (COG1335; EC 3.5.1.110): CPHY_RS09155 (WP_012199791.1, 223 aa)
- RidA, Enamine deaminase RidA (COG0251; EC 3.5.99.10): CPHY_RS07780 (WP_012199521.1, 124 aa), CPHY_RS10570 (WP_012200065.1, 121 aa)
- NfnB, Malonic semialdehyde reductase (COG0778; EC 1.1.1.298): CPHY_RS05140 (WP_012198996.1, 273 aa), CPHY_RS06785 (WP_012199326.1, 167 aa), CPHY_RS10220 (WP_012199996.1, 183 aa), CPHY_RS11185 (WP_041703527.1, 175 aa), CPHY_RS13580 (WP_012200643.1, 257 aa), CPHY_RS16715 (WP_012201230.1, 187 aa), CPHY_RS16870 (WP_012201259.1, 259 aa)
- RutF, NADH-flavin reductase (COG1853; EC 1.5.1.42): CPHY_RS00500 (WP_012198116.1, 205 aa), CPHY_RS07325 (WP_012199433.1, 178 aa), CPHY_RS10720 (WP_012200095.1, 168 aa), CPHY_RS13200 (WP_012200573.1, 183 aa), CPHY_RS20080 (WP_012201875.1, 209 aa)
- UraA, Xanthine/uracil permease (COG2233): CPHY_RS02380 (WP_012198460.1, 447 aa), CPHY_RS07805 (WP_012199526.1, 427 aa)
Not found in this genome: SsuD (COG2141), YdfG (COG4221)
